DNA replication in Panagrellus redivivus

Class: Genetic information processing. Proteins placed by automatic annotation (unreviewed entries).

Member: ribonucleoside-diphosphate reductase (EC 1.17.4.1). Genes: A0A7E4VXX6, A0A7E4W725, A0A7E4W9P5
  a 2'-deoxyribonucleoside 5'-diphosphate + [thioredoxin]-disulfide + H2O = a ribonucleoside 5'-diphosphate + [thioredoxin]-dithiol [RHEA:23252]
